Organism: Drosophila melanogaster

Ligands in cell-cell communication lists:
Tace (ADAM 17-like protease): listed by FlyPhoneDB2; other; moderate rank; prediction

Receptor: Muc11A